Organism: Salinibacterium amurskyense. Proteins placed by automatic annotation (unreviewed entries).

Sub-pathway: sn-glycerol 3-phosphate from glycerol
Step 1 of 1: glycerol kinase (EC 2.7.1.30). Genes: glpK (CLV85_2120, A0A2M9D3B8), glpK (CLV85_1670, A0A2M9D9R6)
  glycerol + ATP = sn-glycerol 3-phosphate + ADP + H(+) [RHEA:21644]

Pathway: glycerol degradation via glycerol kinase pathway (polyol metabolism) in Salinibacterium amurskyense.
